Valine, leucine and isoleucine biosynthesis - Burkholderia vietnamiensis G4
KEGG pathway bvi00290
Organism: Burkholderia vietnamiensis G4 (Prokaryotes > Bacteria > Betaproteobacteria > Burkholderia)
Projected from a reference pathway through KEGG orthologs, so not all of it need apply to this organism.
Class: Metabolism > Amino acid metabolism

[Valine/isoleucine biosynthesis, pyruvate => valine / 2-oxobutanoate => isoleucine (module M00019, complete in this genome)]
(1) Pyruvate => (S)-2-Acetolactate. (S)-2-Acetolactate + CO2 <=> 2 Pyruvate (R00226, EC 2.2.1.6). Catalysed by acetolactate synthase I/II/III large subunit: Bcep1808_0144, Bcep1808_4169, Bcep1808_2349, Bcep1808_5583; acetolactate synthase I/III small subunit: Bcep1808_2348.
(2) (S)-2-Acetolactate <=> 3-Hydroxy-3-methyl-2-oxobutanoic acid (R05071, EC 1.1.1.86). Catalysed by ketol-acid reductoisomerase: Bcep1808_2347.
(3) 3-Hydroxy-3-methyl-2-oxobutanoic acid <=> (R)-2,3-Dihydroxy-3-methylbutanoate. (R)-2,3-Dihydroxy-3-methylbutanoate + NADP+ <=> 3-Hydroxy-3-methyl-2-oxobutanoic acid + NADPH + H+ (R04440, EC 1.1.1.86). Catalysed by ketol-acid reductoisomerase: Bcep1808_2347.
  Alternative to steps 2-3: (S)-2-Acetolactate => (R)-2,3-Dihydroxy-3-methylbutanoate. (R)-2,3-Dihydroxy-3-methylbutanoate + NADP+ <=> (S)-2-Acetolactate + NADPH + H+ (R04439, EC 1.1.1.86). Catalysed by ketol-acid reductoisomerase: Bcep1808_2347.
(4) (R)-2,3-Dihydroxy-3-methylbutanoate => 3-Methyl-2-oxobutanoic acid. (R)-2,3-Dihydroxy-3-methylbutanoate <=> 3-Methyl-2-oxobutanoic acid + H2O (R04441, EC 4.2.1.9). Catalysed by dihydroxy-acid dehydratase: Bcep1808_4698.
(5) 3-Methyl-2-oxobutanoic acid => L-Valine. L-Valine + 2-Oxoglutarate <=> 3-Methyl-2-oxobutanoic acid + L-Glutamate (R01214, EC 2.6.1.42). Catalysed by branched-chain amino acid aminotransferase: Bcep1808_2746.
(6) New starting compound: 2-Oxobutanoate => (S)-2-Aceto-2-hydroxybutanoate. Pyruvate + 2-Oxobutanoate <=> (S)-2-Aceto-2-hydroxybutanoate + CO2 (R08648, EC 2.2.1.6). Catalysed by acetolactate synthase I/II/III large subunit: Bcep1808_0144, Bcep1808_4169, Bcep1808_2349, Bcep1808_5583; acetolactate synthase I/III small subunit: Bcep1808_2348.
(7) (S)-2-Aceto-2-hydroxybutanoate <=> (R)-3-Hydroxy-3-methyl-2-oxopentanoate (R05069, EC 1.1.1.86). Catalysed by ketol-acid reductoisomerase: Bcep1808_2347.
(8) (R)-3-Hydroxy-3-methyl-2-oxopentanoate <=> (R)-2,3-Dihydroxy-3-methylpentanoate. (R)-2,3-Dihydroxy-3-methylpentanoate + NADP+ <=> (R)-3-Hydroxy-3-methyl-2-oxopentanoate + NADPH + H+ (R05068, EC 1.1.1.86). Catalysed by ketol-acid reductoisomerase: Bcep1808_2347.
(9) (R)-2,3-Dihydroxy-3-methylpentanoate => (S)-3-Methyl-2-oxopentanoic acid. (R)-2,3-Dihydroxy-3-methylpentanoate <=> (S)-3-Methyl-2-oxopentanoic acid + H2O (R05070, EC 4.2.1.9). Catalysed by dihydroxy-acid dehydratase: Bcep1808_4698.
(10) (S)-3-Methyl-2-oxopentanoic acid => L-Isoleucine. L-Isoleucine + 2-Oxoglutarate <=> (S)-3-Methyl-2-oxopentanoic acid + L-Glutamate (R02199, EC 2.6.1.42). Catalysed by branched-chain amino acid aminotransferase: Bcep1808_2746.

[Leucine biosynthesis, 2-oxoisovalerate => 2-oxoisocaproate (module M00432, complete in this genome)]
(1) 3-Methyl-2-oxobutanoic acid + Acetyl-CoA => alpha-Isopropylmalate. alpha-Isopropylmalate + CoA <=> Acetyl-CoA + 3-Methyl-2-oxobutanoic acid + H2O (R01213, EC 2.3.3.13). Catalysed by 2-isopropylmalate synthase: Bcep1808_2917, Bcep1808_2344.
(2) alpha-Isopropylmalate <=> (2R,3S)-3-Isopropylmalate. alpha-Isopropylmalate <=> 2-Isopropylmaleate + H2O (R03968, EC 4.2.1.33). Catalysed by 3-isopropylmalate/(R)-2-methylmalate dehydratase large subunit: Bcep1808_4454; 3-isopropylmalate/(R)-2-methylmalate dehydratase small subunit: Bcep1808_4456. Then: (2R,3S)-3-Isopropylmalate <=> 2-Isopropylmaleate + H2O (R04001, EC 4.2.1.33). Catalysed by 3-isopropylmalate/(R)-2-methylmalate dehydratase large subunit: Bcep1808_4454; 3-isopropylmalate/(R)-2-methylmalate dehydratase small subunit: Bcep1808_4456.
(3) (2R,3S)-3-Isopropylmalate => 4-Methyl-2-oxopentanoate. (2R,3S)-3-Isopropylmalate + NAD+ <=> (2S)-2-Isopropyl-3-oxosuccinate + NADH + H+ (R04426, EC 1.1.1.85). Catalysed by 3-isopropylmalate dehydrogenase: Bcep1808_4457. Then: 4-Methyl-2-oxopentanoate + CO2 <=> (2S)-2-Isopropyl-3-oxosuccinate (R01652). Non-enzymatic.

[Isoleucine biosynthesis, pyruvate => 2-oxobutanoate (module M00535, partly present)]
(1) Pyruvate => (R)-2-Methylmalate. Reaction R07399. No gene is listed for this step.
(2) (R)-2-Methylmalate => 2-Methylmaleate. (R)-2-Methylmalate <=> 2-Methylmaleate + H2O (R03896, EC 4.2.1.35). Catalysed by 3-isopropylmalate/(R)-2-methylmalate dehydratase large subunit: Bcep1808_4454; 3-isopropylmalate/(R)-2-methylmalate dehydratase small subunit: Bcep1808_4456.
(3) 2-Methylmaleate => D-erythro-3-Methylmalate. 2-Methylmaleate + H2O <=> D-erythro-3-Methylmalate (R03898, EC 4.2.1.35). Catalysed by 3-isopropylmalate/(R)-2-methylmalate dehydratase large subunit: Bcep1808_4454; 3-isopropylmalate/(R)-2-methylmalate dehydratase small subunit: Bcep1808_4456.
(4) D-erythro-3-Methylmalate => 2-Oxobutanoate. 2-Oxobutanoate + CO2 + NADH + H+ <=> D-erythro-3-Methylmalate + NAD+ (R00994, EC 1.1.1.85). Catalysed by 3-isopropylmalate dehydrogenase: Bcep1808_4457.

[Further reactions]
  L-Threonine => 2-Oxobutanoate. L-Threonine <=> 2-Oxobutanoate + Ammonia (R00996, EC 4.3.1.19). Catalysed by threonine dehydratase: Bcep1808_5464, Bcep1808_2842, Bcep1808_5153, Bcep1808_1873; L-serine/L-threonine ammonia-lyase: Bcep1808_1213.
  3-Methyl-2-oxobutanoic acid <=> L-Valine. L-Valine + Pyruvate <=> 3-Methyl-2-oxobutanoic acid + L-Alanine (R01215, EC 2.6.1.66). Catalysed by alanine-synthesizing transaminase: Bcep1808_1782.
  L-Leucine <=> 4-Methyl-2-oxopentanoate. L-Leucine + 2-Oxoglutarate <=> 4-Methyl-2-oxopentanoate + L-Glutamate (R01090, EC 2.6.1.42). Catalysed by branched-chain amino acid aminotransferase: Bcep1808_2746.

[Modules complete in this genome]
  Valine/isoleucine biosynthesis, pyruvate => valine / 2-oxobutanoate => isoleucine (M00019)
  Isoleucine biosynthesis, threonine => 2-oxobutanoate => isoleucine (M00570)
  Leucine biosynthesis, 2-oxoisovalerate => 2-oxoisocaproate (M00432)
